One subsystem of Gut microbiome atlas model msp_1199, a genome-scale metabolic model of unclassified Clostridiales 5 (metagenomic species pangenome msp_1199): 4 reactions.
The model file names no subsystems; reactions are grouped by the subsystem or pathway that their identifiers have in BiGG, VMH, KEGG or MetaCyc, so a group may be only a fragment of its pathway.

1. glutathione hydralase (periplasmic), EC 2.3.2.2, 3.4.11.4
   H2O + GSH <=> L-Glutamate + Cys-Gly  (cytosol)

2. membrane alanyl aminopeptidase, EC 3.4.11.2, 3.4.11.1, 3.4.11.23, 3.4.13.3
   H2O + Cys-Gly <=> Glycine + L-Cysteine  (cytosol)

3. 2'-deoxyribonucleoside-diphosphate:tryparedoxin-disulfide, EC 1.17.4.1
   H2O + 2'-Deoxyribonucleoside diphosphate + Tryparedoxin disulfide => 2 H+ + Ribonucleoside diphosphate + Tryparedoxin  (cytosol)

4. 2'-deoxyribonucleoside-diphosphate:trypanothione-disulfide, EC 1.17.4.1
   TSH + Ribonucleoside diphosphate => H2O + TSST + 2'-Deoxyribonucleoside diphosphate  (cytosol)

Subsystem: Glutathione metabolism